Chromatin organisation > post-translational histone modification > PRC1 bifunctional histone ubiquitination and methylation reader complex
Triticum turgidum, MapMan bin assignment (PLAZA 5.0)

Identifier: 12.3.6
Parent bin: Chromatin organisation > post-translational histone modification
Child terms with annotated genes: Chromatin organisation > post-translational histone modification > PRC1 bifunctional histone ubiquitination and methylation reader complex > core components (16); Chromatin organisation > post-translational histone modification > PRC1 bifunctional histone ubiquitination and methylation reader complex > associated factors (28)

Chromatin organisation > post-translational histone modification > PRC1 bifunctional histone ubiquitination and methylation reader complex > core components (16):
TRITD5Bv1G196560, TRITD5Av1G200130, TRITD5Av1G124340, TRITD7Av1G180190, TRITD1Bv1G177060, TRITD5Bv1G102600, TRITD3Bv1G183790, TRITD3Av1G203670, TRITD7Bv1G141370, TRITD5Av1G026730, TRITD5Av1G201500, TRITD1Av1G188200, TRITD5Bv1G217750, TRITD5Bv1G027750, TRITD5Av1G220200, TRITD5Bv1G195210

Chromatin organisation > post-translational histone modification > PRC1 bifunctional histone ubiquitination and methylation reader complex > associated factors (28):
TRITD4Av1G168680, TRITD3Av1G234310, TRITD1Av1G046860, TRITD5Av1G231360, TRITD3Bv1G223390, TRITD5Bv1G230590, TRITD2Bv1G067520, TRITD2Av1G104230, TRITD2Bv1G036640, TRITD7Av1G028300, TRITD1Av1G166070, TRITD2Av1G056680, TRITD2Bv1G157180, TRITD5Bv1G218910, TRITD1Av1G046870, TRITD5Av1G221030, TRITD1Bv1G055180, TRITD1Bv1G151450, TRITD2Av1G191180, TRITD7Av1G028310, TRITD4Bv1G030690, TRITD5Bv1G121940, TRITD2Bv1G084720, TRITD2Bv1G106350, TRITD2Av1G075860,
TRITD7Av1G028750, TRITD2Av1G028220, TRITD4Av1G232050
